N-acetylmuramate degradation in Streptomyces natalensis ATCC 27448

Class: Amino-sugar metabolism. Proteins placed by automatic annotation (unreviewed entries).

Member: N-acetylmuramic acid 6-phosphate etherase (EC 4.2.1.126). Genes: murQ (SNA_37150, A0A0D7CBI3)
  N-acetyl-D-muramate 6-phosphate + H2O = N-acetyl-D-glucosamine 6-phosphate + (R)-lactate [RHEA:26410]
